A KEGG organism pathway
Organism: Shigella sp. PAMC 28760 (Prokaryotes > Bacteria > Enterobacteria > Shigella)
Derived from the reference map by orthology, which does not show that the pathway is active here.

[Reaction sequence 1 (genes listed for only part of it)]
1) Palmitoyl-CoA => trans-Hexadec-2-enoyl-CoA. Palmitoyl-CoA + FAD <=> trans-Hexadec-2-enoyl-CoA + FADH2 (R01279, EC 1.3.99.-). Catalysed by acyl-CoA dehydrogenase: fadE (A0259_04960).
2) trans-Hexadec-2-enoyl-CoA <=> (S)-3-Hydroxyhexadecanoyl-CoA. (S)-3-Hydroxyhexadecanoyl-CoA <=> trans-Hexadec-2-enoyl-CoA + H2O (R04738, EC 4.2.1.17). Catalysed by 3-hydroxyacyl-CoA dehydrogenase / enoyl-CoA hydratase / 3-hydroxybutyryl-CoA epimerase: fadJ (A0259_15520); 3-hydroxyacyl-CoA dehydrogenase / enoyl-CoA hydratase / 3-hydroxybutyryl-CoA epimerase / enoyl-CoA isomerase: fadB (A0259_00775).
3) (S)-3-Hydroxyhexadecanoyl-CoA <=> 3-Oxopalmitoyl-CoA. (S)-3-Hydroxyhexadecanoyl-CoA + NAD+ <=> 3-Oxopalmitoyl-CoA + NADH + H+ (R04737, EC 1.1.1.35). Catalysed by 3-hydroxyacyl-CoA dehydrogenase / enoyl-CoA hydratase / 3-hydroxybutyryl-CoA epimerase: fadJ; 3-hydroxyacyl-CoA dehydrogenase / enoyl-CoA hydratase / 3-hydroxybutyryl-CoA epimerase / enoyl-CoA isomerase: fadB.
4) 3-Oxopalmitoyl-CoA <=> Tetradecanoyl-CoA + Acetyl-CoA. Tetradecanoyl-CoA + Acetyl-CoA <=> CoA + 3-Oxopalmitoyl-CoA (R03991, EC 2.3.1.16). Catalysed by acetyl-CoA acyltransferase: fadA (A0259_00770), fadI (A0259_15525).
5) Tetradecanoyl-CoA => trans-Tetradec-2-enoyl-CoA. Tetradecanoyl-CoA + FAD <=> trans-Tetradec-2-enoyl-CoA + FADH2 (R03990, EC 1.3.99.-). Catalysed by acyl-CoA dehydrogenase: fadE.
6) trans-Tetradec-2-enoyl-CoA <=> (S)-3-Hydroxytetradecanoyl-CoA. (S)-3-Hydroxytetradecanoyl-CoA <=> trans-Tetradec-2-enoyl-CoA + H2O (R04740, EC 4.2.1.17). Catalysed by 3-hydroxyacyl-CoA dehydrogenase / enoyl-CoA hydratase / 3-hydroxybutyryl-CoA epimerase: fadJ; 3-hydroxyacyl-CoA dehydrogenase / enoyl-CoA hydratase / 3-hydroxybutyryl-CoA epimerase / enoyl-CoA isomerase: fadB.
7) (S)-3-Hydroxytetradecanoyl-CoA <=> 3-Oxotetradecanoyl-CoA. (S)-3-Hydroxytetradecanoyl-CoA + NAD+ <=> 3-Oxotetradecanoyl-CoA + NADH (R04739, EC 1.1.1.35). Catalysed by 3-hydroxyacyl-CoA dehydrogenase / enoyl-CoA hydratase / 3-hydroxybutyryl-CoA epimerase: fadJ; 3-hydroxyacyl-CoA dehydrogenase / enoyl-CoA hydratase / 3-hydroxybutyryl-CoA epimerase / enoyl-CoA isomerase: fadB.
8) 3-Oxotetradecanoyl-CoA <=> Lauroyl-CoA + Acetyl-CoA. Lauroyl-CoA + Acetyl-CoA <=> CoA + 3-Oxotetradecanoyl-CoA (R03858, EC 2.3.1.16). Catalysed by acetyl-CoA acyltransferase: fadA, fadI.
9) Lauroyl-CoA => 2-trans-Dodecenoyl-CoA. Lauroyl-CoA + FAD <=> 2-trans-Dodecenoyl-CoA + FADH2 (R03857, EC 1.3.99.-). Catalysed by acyl-CoA dehydrogenase: fadE.
10) 2-trans-Dodecenoyl-CoA <=> (S)-3-Hydroxydodecanoyl-CoA. (S)-3-Hydroxydodecanoyl-CoA <=> 2-trans-Dodecenoyl-CoA + H2O (R04170, EC 4.2.1.17). Catalysed by 3-hydroxyacyl-CoA dehydrogenase / enoyl-CoA hydratase / 3-hydroxybutyryl-CoA epimerase: fadJ; 3-hydroxyacyl-CoA dehydrogenase / enoyl-CoA hydratase / 3-hydroxybutyryl-CoA epimerase / enoyl-CoA isomerase: fadB.
11) (S)-3-Hydroxydodecanoyl-CoA <=> 3-Oxododecanoyl-CoA. (S)-3-Hydroxydodecanoyl-CoA + NAD+ <=> 3-Oxododecanoyl-CoA + NADH + H+ (R04741, EC 1.1.1.35). Catalysed by 3-hydroxyacyl-CoA dehydrogenase / enoyl-CoA hydratase / 3-hydroxybutyryl-CoA epimerase: fadJ; 3-hydroxyacyl-CoA dehydrogenase / enoyl-CoA hydratase / 3-hydroxybutyryl-CoA epimerase / enoyl-CoA isomerase: fadB.
12) 3-Oxododecanoyl-CoA <=> Decanoyl-CoA + Acetyl-CoA. Decanoyl-CoA + Acetyl-CoA <=> CoA + 3-Oxododecanoyl-CoA (R04742, EC 2.3.1.16). Catalysed by acetyl-CoA acyltransferase: fadA, fadI.
13) Decanoyl-CoA => trans-Dec-2-enoyl-CoA. Decanoyl-CoA + FAD <=> trans-Dec-2-enoyl-CoA + FADH2 (R04754, EC 1.3.99.-). Catalysed by acyl-CoA dehydrogenase: fadE.
14) trans-Dec-2-enoyl-CoA <=> (S)-Hydroxydecanoyl-CoA. (S)-Hydroxydecanoyl-CoA <=> trans-Dec-2-enoyl-CoA + H2O (R04744, EC 4.2.1.17). Catalysed by 3-hydroxyacyl-CoA dehydrogenase / enoyl-CoA hydratase / 3-hydroxybutyryl-CoA epimerase: fadJ; 3-hydroxyacyl-CoA dehydrogenase / enoyl-CoA hydratase / 3-hydroxybutyryl-CoA epimerase / enoyl-CoA isomerase: fadB.
15) (S)-Hydroxydecanoyl-CoA <=> 3-Oxodecanoyl-CoA. Reaction R04743. No gene is listed for this step.
16) 3-Oxodecanoyl-CoA <=> Octanoyl-CoA + Acetyl-CoA. Octanoyl-CoA + Acetyl-CoA <=> CoA + 3-Oxodecanoyl-CoA (R03778, EC 2.3.1.16). Catalysed by acetyl-CoA acyltransferase: fadA, fadI.
17) Octanoyl-CoA => trans-Oct-2-enoyl-CoA. Octanoyl-CoA + FAD <=> trans-Oct-2-enoyl-CoA + FADH2 (R03777, EC 1.3.99.-). Catalysed by acyl-CoA dehydrogenase: fadE.
18) trans-Oct-2-enoyl-CoA <=> (S)-3-Hydroxyoctanoyl-CoA. (S)-3-Hydroxyoctanoyl-CoA <=> trans-Oct-2-enoyl-CoA + H2O (R04746, EC 4.2.1.17). Catalysed by 3-hydroxyacyl-CoA dehydrogenase / enoyl-CoA hydratase / 3-hydroxybutyryl-CoA epimerase: fadJ; 3-hydroxyacyl-CoA dehydrogenase / enoyl-CoA hydratase / 3-hydroxybutyryl-CoA epimerase / enoyl-CoA isomerase: fadB.
19) (S)-3-Hydroxyoctanoyl-CoA <=> 3-Oxooctanoyl-CoA. (S)-3-Hydroxyoctanoyl-CoA + NAD+ <=> 3-Oxooctanoyl-CoA + NADH + H+ (R04745, EC 1.1.1.35). Catalysed by 3-hydroxyacyl-CoA dehydrogenase / enoyl-CoA hydratase / 3-hydroxybutyryl-CoA epimerase: fadJ; 3-hydroxyacyl-CoA dehydrogenase / enoyl-CoA hydratase / 3-hydroxybutyryl-CoA epimerase / enoyl-CoA isomerase: fadB.
20) 3-Oxooctanoyl-CoA <=> Hexanoyl-CoA + Acetyl-CoA. Hexanoyl-CoA + Acetyl-CoA <=> CoA + 3-Oxooctanoyl-CoA (R04747, EC 2.3.1.16). Catalysed by acetyl-CoA acyltransferase: fadA, fadI.
21) Hexanoyl-CoA => trans-Hex-2-enoyl-CoA. Hexanoyl-CoA + FAD <=> trans-Hex-2-enoyl-CoA + FADH2 (R04751, EC 1.3.99.-). Catalysed by acyl-CoA dehydrogenase: fadE.
22) trans-Hex-2-enoyl-CoA <=> (S)-Hydroxyhexanoyl-CoA. (S)-Hydroxyhexanoyl-CoA <=> trans-Hex-2-enoyl-CoA + H2O (R04749, EC 4.2.1.17). Catalysed by 3-hydroxyacyl-CoA dehydrogenase / enoyl-CoA hydratase / 3-hydroxybutyryl-CoA epimerase: fadJ; 3-hydroxyacyl-CoA dehydrogenase / enoyl-CoA hydratase / 3-hydroxybutyryl-CoA epimerase / enoyl-CoA isomerase: fadB.
23) (S)-Hydroxyhexanoyl-CoA <=> 3-Oxohexanoyl-CoA. (S)-Hydroxyhexanoyl-CoA + NAD+ <=> 3-Oxohexanoyl-CoA + NADH + H+ (R04748, EC 1.1.1.35). Catalysed by 3-hydroxyacyl-CoA dehydrogenase / enoyl-CoA hydratase / 3-hydroxybutyryl-CoA epimerase: fadJ; 3-hydroxyacyl-CoA dehydrogenase / enoyl-CoA hydratase / 3-hydroxybutyryl-CoA epimerase / enoyl-CoA isomerase: fadB.
24) 3-Oxohexanoyl-CoA <=> Butanoyl-CoA + Acetyl-CoA. Acetyl-CoA + Butanoyl-CoA <=> CoA + 3-Oxohexanoyl-CoA (R01177, EC 2.3.1.16, 2.3.1.9). Catalysed by acetyl-CoA C-acetyltransferase: A0259_14940, A0259_17850; acetyl-CoA acyltransferase: fadA, fadI.
25) Butanoyl-CoA => Crotonoyl-CoA. Butanoyl-CoA + FAD <=> FADH2 + Crotonoyl-CoA (R01175, EC 1.3.99.-). Catalysed by acyl-CoA dehydrogenase: fadE.
26) Crotonoyl-CoA <=> (S)-3-Hydroxybutanoyl-CoA. (S)-3-Hydroxybutanoyl-CoA <=> Crotonoyl-CoA + H2O (R03026, EC 4.2.1.17). Catalysed by 3-hydroxyacyl-CoA dehydrogenase / enoyl-CoA hydratase / 3-hydroxybutyryl-CoA epimerase: fadJ; 3-hydroxyacyl-CoA dehydrogenase / enoyl-CoA hydratase / 3-hydroxybutyryl-CoA epimerase / enoyl-CoA isomerase: fadB.
27) (S)-3-Hydroxybutanoyl-CoA <=> Acetoacetyl-CoA. (S)-3-Hydroxybutanoyl-CoA + NAD+ <=> Acetoacetyl-CoA + NADH + H+ (R01975, EC 1.1.1.35). Catalysed by 3-hydroxyacyl-CoA dehydrogenase / enoyl-CoA hydratase / 3-hydroxybutyryl-CoA epimerase: fadJ; 3-hydroxyacyl-CoA dehydrogenase / enoyl-CoA hydratase / 3-hydroxybutyryl-CoA epimerase / enoyl-CoA isomerase: fadB.
28) Acetoacetyl-CoA <=> Acetyl-CoA. 2 Acetyl-CoA <=> CoA + Acetoacetyl-CoA (R00238, EC 2.3.1.16, 2.3.1.9). Catalysed by acetyl-CoA C-acetyltransferase: A0259_14940, A0259_17850; acetyl-CoA acyltransferase: fadA, fadI.

[Further reactions]
* Hexadecanoic acid <=> Palmitoyl-CoA. ATP + Hexadecanoic acid + CoA <=> AMP + Palmitoyl-CoA + Diphosphate (R01280, EC 6.2.1.3). Catalysed by long-chain-fatty-acid---CoA ligase: A0259_13110.
* (S)-3-Hydroxybutanoyl-CoA <=> (R)-3-Hydroxybutanoyl-CoA (R03276, EC 5.1.2.3). Catalysed by 3-hydroxyacyl-CoA dehydrogenase / enoyl-CoA hydratase / 3-hydroxybutyryl-CoA epimerase: fadJ; 3-hydroxyacyl-CoA dehydrogenase / enoyl-CoA hydratase / 3-hydroxybutyryl-CoA epimerase / enoyl-CoA isomerase: fadB.
* Acyl-carrier protein + Long-chain fatty acid <=> Long-chain acyl-[acyl-carrier protein]. ATP + Long-chain fatty acid + Acyl-carrier protein <=> AMP + Diphosphate + Long-chain acyl-[acyl-carrier protein] (R01406, EC 6.2.1.20). Catalysed by acyl-[acyl-carrier-protein]-phospholipid O-acyltransferase / long-chain-fatty-acid--[acyl-carrier-protein] ligase: A0259_17795.
* cis,cis-3,6-Dodecadienoyl-CoA <=> trans,cis-Lauro-2,6-dienoyl-CoA (R04756, EC 5.3.3.8). Catalysed by 3-hydroxyacyl-CoA dehydrogenase / enoyl-CoA hydratase / 3-hydroxybutyryl-CoA epimerase / enoyl-CoA isomerase: fadB.
* Primary alcohol <=> Aldehyde. Primary alcohol + NAD+ <=> Aldehyde + NADH + H+ (R00623, EC 1.1.1.1). Catalysed by S-(hydroxymethyl)glutathione dehydrogenase / alcohol dehydrogenase: A0259_05450; acetaldehyde dehydrogenase / alcohol dehydrogenase: A0259_10280; alcohol dehydrogenase, propanol-preferring: adhP (A0259_11440); alcohol dehydrogenase: A0259_21795.
* Oxidized rubredoxin => Reduced rubredoxin. 2 Reduced rubredoxin + NAD+ + H+ <=> 2 Oxidized rubredoxin + NADH (R02000, EC 1.18.1.3). Catalysed by 3-phenylpropionate/trans-cinnamate dioxygenase ferredoxin reductase component: A0259_16435.

Name of this pathway: Fatty acid degradation - Shigella sp. PAMC 28760
KEGG pathway shq00071
Class: Metabolism > Lipid metabolism

[Modules complete in this genome]
* beta-Oxidation, acyl-CoA synthesis (M00086)
* beta-Oxidation (M00087)
